Organism: Zoysia japonica ssp. nagirizaki
Source: MapMan bin assignment (PLAZA 5.0)

Type-I arginine N-methyltransferase (1):
Zjn_sc00049.1.g00250.1.sm.mkhc

MapMan bin: Protein modification > methylation
Identifier: 18.10
Parent bin: Protein modification
Child terms with annotated genes: Protein modification > methylation > type-I arginine N-methyltransferase (PRMT10) (1)
